Organism: Pedionomus torquatus. Proteins placed by automatic annotation (unreviewed entries).

Sub-pathway: (S)-allantoin from urate
Step 1 of 3: factor independent urate hydroxylase (EC 1.7.3.3). Genes: Uox (PEDTOR_R11095, A0A7K6NSJ2)
  urate + O2 + H2O = 5-hydroxyisourate + H2O2 [RHEA:21368]

Pathway: urate degradation (purine metabolism) in Pedionomus torquatus.
